diphthamide biosynthesis I (archaea) in Fragilariopsis cylindrus
Subsystem of 16bestgem Fragilariopsis cylindrus, a genome-scale metabolic model of Fragilariopsis cylindrus. It holds 3 reactions and 6 genes.

1. RXN-11371
   S-adenosyl-L-methionine + an L-histidine-[translation elongation factor 2] => a 2-[(3S)-3-amino-3-carboxypropyl]-L-histidine-[translation elongation factor 2] + S-methyl-5'-thioadenosine + H+  (cytosol)
   Genes: (FRACYDRAFT_179110) or (FRACYDRAFT_250679) or (FRACYDRAFT_165499)

2. RXN-14326
   3 S-adenosyl-L-methionine + a 2-[(3S)-3-amino-3-carboxypropyl]-L-histidine-[translation elongation factor 2] => a diphthine-[translation elongation factor 2] + 3 S-adenosyl-L-homocysteine + 3 H+  (cytosol)
   Genes: FRACYDRAFT_186536

3. diphthamide synthase
   a diphthine-[translation elongation factor 2] + ammonium + ATP => H+ + a diphthamide-[translation elongation factor 2] + AMP + diphosphate  (cytosol)
   Genes: (FRACYDRAFT_160918) or (FRACYDRAFT_201699)